EMBL GEMs Legionella fairfieldensis ATCC 49588: Lysine biosynthesis
Organism: Legionella fairfieldensis ATCC 49588
3 reactions and 2 genes.
The model file names no subsystems; reactions are grouped by the subsystem or pathway that their identifiers have in BiGG, VMH, KEGG or MetaCyc, so a group may be only a fragment of its pathway.

- Acetyl-CoA + H2O + 2,3,4,5-Tetrahydrodipicolinate => CoA + N-Acetyl-L-2-amino-6-oxopimelate in the cytosol. L-2,3,4,5-tetrahydrodipicolinate N2-acetyltransferase (EC 2.3.1.89), encoded by WP_028387550.1.
- L-Glutamate + N-Acetyl-L-2-amino-6-oxopimelate <=> 2-Oxoglutarate + N6-Acetyl-LL-2,6-diaminoheptanedioate in the cytosol. E N-acetyl-L,L-diaminopimelate aminotransferase (EC 2.6.1.-), encoded by WP_028388960.1.
- H2O + N6-Acetyl-LL-2,6-diaminoheptanedioate <=> LL-2,6-Diaminoheptanedioate + Acetate in the cytosol. N-acetyl-L,L-diaminopimelate deacetylase (EC 3.5.1.47), no gene assigned.